Pathway: Ubiquinone and other terpenoid-quinone biosynthesis - Xanthomonas fragariae
KEGG pathway xfr00130
Organism: Xanthomonas fragariae (Prokaryotes > Bacteria > other Gammaproteobacteria > Xanthomonas)
Derived from the reference map by orthology, which does not show that the pathway is active here.
Class: Metabolism > Metabolism of cofactors and vitamins

[Ubiquinone biosynthesis, prokaryotes, chorismate (+ polyprenyl-PP) => ubiquinol (module M00117, partly present)]
1. Chorismate <=> 4-Hydroxybenzoate. 4-Hydroxybenzoate + Pyruvate <=> Chorismate (R01302, EC 4.1.3.40). Catalysed by chorismate lyase / 3-hydroxybenzoate synthase: BER92_01675.
2. 4-Hydroxybenzoate + all-trans-Polyprenyl diphosphate => 4-Hydroxy-3-polyprenylbenzoate. all-trans-Polyprenyl diphosphate + 4-Hydroxybenzoate <=> 4-Hydroxy-3-polyprenylbenzoate + Diphosphate (R05000, EC 2.5.1.39). Catalysed by 4-hydroxybenzoate polyprenyltransferase: BER92_17645.
3. 4-Hydroxy-3-polyprenylbenzoate => 2-Polyprenylphenol. Reaction R04985. No gene is listed for this step.
4. 2-Polyprenylphenol => 2-Polyprenyl-6-hydroxyphenol. Reaction R08768. No gene is listed for this step.
5. 2-Polyprenyl-6-hydroxyphenol => 2-Polyprenyl-6-methoxyphenol. 2-Polyprenyl-6-hydroxyphenol + S-Adenosyl-L-methionine <=> 2-Polyprenyl-6-methoxyphenol + S-Adenosyl-L-homocysteine (R08769, EC 2.1.1.222). Catalysed by 2-polyprenyl-6-hydroxyphenyl methylase / 3-demethylubiquinone-9 3-methyltransferase: BER92_11975.
6. 2-Polyprenyl-6-methoxyphenol => 2-Methoxy-6-all-trans-polyprenyl-1,4-benzoquinol. 2-Polyprenyl-6-methoxyphenol + Oxygen <=> 2-Methoxy-6-all-trans-polyprenyl-1,4-benzoquinol + H2O (R12658, EC 1.14.13.-). Catalysed by 2-octaprenyl-6-methoxyphenol hydroxylase: BER92_04770.
7. 2-Methoxy-6-all-trans-polyprenyl-1,4-benzoquinol => 5-Methoxy-2-methyl-3-(all-trans-polyprenyl)benzene-1,4-diol. S-Adenosyl-L-methionine + 2-Methoxy-6-all-trans-polyprenyl-1,4-benzoquinol <=> S-Adenosyl-L-homocysteine + 5-Methoxy-2-methyl-3-(all-trans-polyprenyl)benzene-1,4-diol (R09737, EC 2.1.1.201). Catalysed by demethylmenaquinone methyltransferase / 2-methoxy-6-polyprenyl-1,4-benzoquinol methylase: BER92_02715.
8. 5-Methoxy-2-methyl-3-(all-trans-polyprenyl)benzene-1,4-diol => 3-Demethylubiquinol. 5-Methoxy-2-methyl-3-(all-trans-polyprenyl)benzene-1,4-diol + Reduced acceptor + Oxygen <=> 3-Demethylubiquinol + Acceptor + H2O (R12067, EC 1.14.99.60). Catalysed by 3-demethoxyubiquinol 3-hydroxylase: BER92_04775; 3-demethoxyubiquinol 3-hydroxylase: BER92_17945.
9. 3-Demethylubiquinol => Ubiquinol. S-Adenosyl-L-methionine + 3-Demethylubiquinol <=> S-Adenosyl-L-homocysteine + Ubiquinol (R12657, EC 2.1.1.64). Catalysed by 2-polyprenyl-6-hydroxyphenyl methylase / 3-demethylubiquinone-9 3-methyltransferase: BER92_11975.

[Further reactions]
1,4-Dihydroxy-2-naphthoyl-CoA => 1,4-Dihydroxy-2-naphthoate. 1,4-Dihydroxy-2-naphthoyl-CoA + H2O <=> 1,4-Dihydroxy-2-naphthoate + CoA (R07262, EC 3.1.2.28). Catalysed by 1,4-dihydroxy-2-naphthoyl-CoA hydrolase: BER92_18655.
Demethylmenaquinol => Menaquinol. Demethylmenaquinol + S-Adenosyl-L-methionine <=> Menaquinol + S-Adenosyl-L-homocysteine (R09736, EC 2.1.1.163). Catalysed by demethylmenaquinone methyltransferase / 2-methoxy-6-polyprenyl-1,4-benzoquinol methylase: BER92_02715.
Phylloquinone => Phylloquinol. Phylloquinone + NADH + H+ <=> Phylloquinol + NAD+ (R03816, EC 1.6.5.2). Catalysed by NAD(P)H dehydrogenase (quinone): BER92_04990.
Links 2-Polyprenyl-3-methyl-6-methoxy-1,4-benzoquinone and 2-Polyprenyl-3-methyl-5-hydroxy-6-methoxy-1,4-benzoquinone. 2-Polyprenyl-3-methyl-6-methoxy-1,4-benzoquinone + Reduced acceptor + Oxygen <=> 2-Polyprenyl-3-methyl-5-hydroxy-6-methoxy-1,4-benzoquinone + Acceptor + H2O (R08775, EC 1.14.13.-). Catalysed by 3-demethoxyubiquinol 3-hydroxylase: BER92_04775; 3-demethoxyubiquinol 3-hydroxylase: BER92_17945.
Menaquinone => Menaquinol. Menaquinone + H+ + NADH <=> Menaquinol + NAD+ (R02964, EC 1.6.5.2). Catalysed by NAD(P)H dehydrogenase (quinone): BER92_04990.
3-(4-Hydroxyphenyl)pyruvate => Homogentisate. 3-(4-Hydroxyphenyl)pyruvate + Oxygen <=> Homogentisate + CO2 (R02521, EC 1.13.11.27). Catalysed by 4-hydroxyphenylpyruvate dioxygenase: BER92_00565.
2-Polyprenyl-6-methoxyphenol + Oxygen <=> 2-Polyprenyl-6-methoxy-1,4-benzoquinone + H2O (R08773, EC 1.14.13.-). Catalysed by 2-octaprenyl-6-methoxyphenol hydroxylase: BER92_04770.
2-Polyprenyl-6-methoxy-1,4-benzoquinone + S-Adenosyl-L-methionine <=> 2-Polyprenyl-3-methyl-6-methoxy-1,4-benzoquinone + S-Adenosyl-L-homocysteine (R08774). Catalysed by demethylmenaquinone methyltransferase / 2-methoxy-6-polyprenyl-1,4-benzoquinol methylase: BER92_02715.
